Protein lipoylation via exogenous pathway in Aerococcus urinaehominis

Class: Protein modification. Proteins placed by automatic annotation (unreviewed entries).

Sub-pathway: protein N(6)-(lipoyl)lysine from lipoate
Step 1 of 2: lipoate--protein ligase (EC 6.3.1.20). Genes: AWM75_01090 (A0A0X8FJW2), AWM75_07990 (A0A0X8FMD9), AWM75_06345 (A0A109RGP1)
  L-lysyl-[lipoyl-carrier protein] + (R)-lipoate + ATP = N(6)-[(R)-lipoyl]-L-lysyl-[lipoyl-carrier protein] + AMP + diphosphate + H(+) [RHEA:49288]
